Thiamine metabolism in Thermoplasma volcanium GSS1
Subsystem of KBase model GCF_000011185.1, a genome-scale metabolic model of Thermoplasma volcanium GSS1. It holds 6 reactions and 4 genes.
The model file names no subsystems; reactions are grouped by the subsystem or pathway that their identifiers have in BiGG, VMH, KEGG or MetaCyc, so a group may be only a fragment of its pathway.

1. Thiamin hydrolase, EC 3.5.99.2
   H2O + Thiamin -> H+ + Toxopyrimidine + 4-Methyl-5--2-hydroxyethyl-thiazole  (cytosol)
   Genes: TVG_RS00430

2. ATP:4-amino-5-hydroxymethyl-2-methylpyrimidine 5-phosphotransferase, EC 2.7.1.49
   ATP + Toxopyrimidine <-> ADP + H+ + 4-Amino-5-phosphomethyl-2-methylpyrimidine  (cytosol)
   Genes: thiD [TVG_RS02680]

3. ATP:4-amino-2-methyl-5-phosphomethylpyrimidine phosphotransferase, EC 2.7.4.7
   ATP + H+ + 4-Amino-5-phosphomethyl-2-methylpyrimidine <-> ADP + 4-Amino-2-methyl-5-diphosphomethylpyrimidine  (cytosol)
   Genes: thiD [TVG_RS02680]

4. 2-methyl-4-amino-5-hydroxymethylpyrimidine-diphosphate:4-methyl-5-(2-phosphoethyl)-thiazole 2-methyl-4-aminopyridine-5-methenyltransferase, EC 2.5.1.3
   4-Methyl-5--2-phosphoethyl-thiazole + 4-Amino-2-methyl-5-diphosphomethylpyrimidine <-> PPi + Thiamine phosphate  (cytosol)
   Genes: thiE [TVG_RS02655]

5. ATP:thiamin-phosphate phosphotransferase, EC 2.7.4.16
   ATP + H+ + Thiamine phosphate <-> ADP + TPP  (cytosol)
   Genes: TVG_RS05380

6. 1-Deoxy-D-xylulose-5-phosphate pyruvate-lyase (carboxylating), EC 2.2.1.7
   Pyruvate + H+ + Glyceraldehyde3-phosphate -> CO2 + 1-deoxy-D-xylulose5-phosphate  (cytosol)